Nitrotoluene degradation - Alteromonas australica H 17
KEGG pathway aal00633
Organism: Alteromonas australica H 17 (Prokaryotes > Bacteria > other Gammaproteobacteria > Alteromonas)
Projected from a reference pathway through KEGG orthologs, so not all of it need apply to this organism.
Class: Metabolism > Xenobiotics biodegradation and metabolism

## Reactions
* Trinitrotoluene => 4-Hydroxylamino-2,6-dinitrotoluene. Trinitrotoluene + 2 NADPH + 2 H+ <=> 4-Hydroxylamino-2,6-dinitrotoluene + 2 NADP+ + H2O (R08014, EC 1.-.-.-). Catalysed by N-ethylmaleimide reductase: EP13_15140.
* 2,4-Diamino-6-nitrotoluene <=> 2,4-Diamino-6-hydroxylaminotoluene (R08034, EC 1.12.99.6). Catalysed by hydrogenase large subunit: EP13_01525; hydrogenase small subunit: EP13_01520.
* Trinitrotoluene => 4-Hydroxylamino-2,6-dinitrotoluene. Trinitrotoluene + 2 NADH + 2 H+ <=> 4-Hydroxylamino-2,6-dinitrotoluene + 2 NAD+ + H2O (R08017, EC 1.-.-.-). Catalysed by N-ethylmaleimide reductase: EP13_15140.
* Trinitrotoluene => 2-Hydroxylamino-4,6-dinitrotoluene. Trinitrotoluene + 2 NADH + 2 H+ <=> 2-Hydroxylamino-4,6-dinitrotoluene + 2 NAD+ + H2O (R08042, EC 1.-.-.-). Catalysed by N-ethylmaleimide reductase: EP13_15140.
